Organism: Candidatus Tenderia electrophaga, genome GCA_001447805.1 (Gammaproteobacteria); 2 of 2 orthologous groups of one pathway present.

- AdhE, Succinate-semialdehyde dehydrogenase (COG1012; EC 1.2.1.16): Tel_14465 (ALP54247.1, 504 aa), Tel_16155 (ALP54559.1, 454 aa)
  (1) succinate semialdehyde + NADP(+) + H2O = succinate + NADPH + 2 H(+). (2) succinate semialdehyde + NAD(+) + H2O = succinate + NADH + 2 H(+)
- PutA, Proline dehydrogenase (COG0506; EC 1.5.5.2): Tel_09875 (ALP53431.1, 1051 aa)
  L-proline + a quinone = (S)-1-pyrroline-5-carboxylate + a quinol + H(+)

Pathway or system: Proline degradation.
